Polypeptide chain elongation in Mesoflavibacter zeaxanthinifaciens subsp. sabulilitoris

Class: Protein biosynthesis. Proteins placed by automatic annotation (unreviewed entries).

Other members. Genes: efp (C7H61_05360, A0A2T1NGM1)
